A pathway in Equus caballus.

Steps of the pathway:
- Flow / Shear stress leads to NOTCH1
- (DLL1, DLL3, DLL4, JAG1, JAG2) leads to NOTCH1
- cell leads to Extracellular Matrix

Gene products (17): SOX6, NOTCH1, LPAR1, VEGFA, ITGA1, FGFR3, GJA5, SAT1, ALPL, CALU, MGP, PLAT, DLL1, DLL3, DLL4, JAG1, JAG2

This is the pathway: NOTCH1 regulation of endothelial cell calcification
Equus caballus pathway, WikiPathways WP3413
This pathway was inferred from Homo sapiens pathway WP3413.gpml (WP3413_r137969) with a 94.0% conversion rate.
Classified as: regulatory pathway

Model of NOTCH1 regulation of human endothelial cell calcification.


Proteins on this pathway have targeted assays available via the CPTAC Assay Portal.

Diagram labels: Valve endothelium; Calcification; Interstitial Cell
References:
- White MP et al. (2015) NOTCH1 regulates matrix gla protein and calcificationgene networks in human valve endothelium. J Mol Cell Cardiol. PMID 25871831